EMBL GEMs Arcticibacter svalbardensis MN12 7: Membrane Lipid Metabolism
Organism: Arcticibacter svalbardensis MN12 7
16 reactions and 10 genes.
The model file names no subsystems; reactions are grouped by the subsystem or pathway that their identifiers have in BiGG, VMH, KEGG or MetaCyc, so a group may be only a fragment of its pathway.

1. Acetyl-CoA C-acetyltransferase (ACACT1r), EC 2.3.1.9
   2 Acetyl-CoA <=> Acetoacetyl-CoA + CoA  (cytosol)

2. 3-hydroxyacyl-CoA dehydrogenase (acetoacetyl-CoA) (HACD1), EC 1.1.1.35
   Acetoacetyl-CoA + H+ + NADH <=> (S)-3-Hydroxybutanoyl-CoA + NAD+  (cytosol)
   Genes: WP_016193301.1

3. 3-hydroxyacyl-CoA dehydratase (3-hydroxybutanoyl-CoA) (ECOAH1), EC 4.2.1.55
   (S)-3-Hydroxybutanoyl-CoA <=> Crotonoyl-CoA + H2O  (cytosol)

4. Acetyl-CoA carboxylase (ACCOAC), EC 6.4.1.2
   Acetyl-CoA + ATP + Bicarbonate => ADP + H+ + Malonyl-CoA + Phosphate  (cytosol)
   Genes: WP_016194846.1 and WP_016194847.1 and WP_016196598.1 and WP_040300453.1

5. Malonyl-CoA-ACP transacylase (MCOATA), EC 2.3.1.86
   Acyl carrier protein + Malonyl-CoA <=> CoA + Malonyl-[acyl-carrier protein]  (cytosol)
   Genes: WP_016195667.1

6. Beta-ketoacyl-ACP synthase (KAS14), EC 2.3.1.86
   Acetyl-ACP + H+ + Malonyl-[acyl-carrier protein] => Acyl carrier protein + Acetoacetyl-ACP + CO2  (cytosol)
   Genes: WP_016194154.1 or WP_016194848.1 or WP_016196079.1

7. Acetyl-CoA ACP transacylase (ACOATA), EC 2.3.1.86
   Acyl carrier protein + Acetyl-CoA <=> Acetyl-ACP + CoA  (cytosol)
   Genes: WP_016194154.1 or WP_016194848.1 or WP_016196079.1

8. Beta-ketoacyl-ACP synthase (2) (KAS15), EC 2.3.1.180
   Acetyl-CoA + H+ + Malonyl-[acyl-carrier protein] => Acetoacetyl-ACP + CO2 + CoA  (cytosol)
   Genes: WP_016194154.1 or WP_016194848.1 or WP_016196079.1

9. 3-hydroxy-myristoyl-ACP synthesis (KAS16)
   Dodecanoyl-ACP (n-C12:0ACP) + 2 H+ + Malonyl-[acyl-carrier protein] + NADPH => (R)-3-Hydroxytetradecanoyl-[acyl-carrier protein] + Acyl carrier protein + CO2 + NADP+  (cytosol)
   Genes: WP_016194154.1 and WP_016195490.1

10. Malonyl-ACP decarboxylase (MACPD), EC 4.1.1.87
   H+ + Malonyl-[acyl-carrier protein] => Acetyl-ACP + CO2  (cytosol)
   Genes: WP_016194154.1 or WP_016194848.1 or WP_016196079.1

11. 3-hydroxyacyl-CoA dehydrogenase (3-oxohexanoyl-CoA) (HACD2), EC 1.1.1.35
   3-Oxohexanoyl-CoA + H+ + NADH <=> (S)-3-Hydroxyhexanoyl-CoA + NAD+  (cytosol)
   Genes: WP_016193301.1

12. 3-hydroxyacyl-CoA dehydrogenase (3-oxooctanoyl-CoA) (HACD3), EC 1.1.1.35
   3-Oxooctanoyl-CoA + H+ + NADH <=> (S)-3-Hydroxyoctanoyl-CoA + NAD+  (cytosol)
   Genes: WP_016193301.1

13. 3-hydroxyacyl-CoA dehydrogenase (3-oxodecanoyl-CoA) (HACD4), EC 1.1.1.35
   3-Oxodecanoyl-CoA + H+ + NADH <=> (S)-3-Hydroxydecanoyl-CoA + NAD+  (cytosol)
   Genes: WP_016193301.1

14. 3-hydroxyacyl-CoA dehydrogenase (3-oxododecanoyl-CoA) (HACD5), EC 1.1.1.35
   3-Oxododecanoyl-CoA + H+ + NADH <=> (S)-3-Hydroxydodecanoyl-CoA + NAD+  (cytosol)
   Genes: WP_016193301.1

15. 3-hydroxyacyl-CoA dehydrogenase (3-oxotetradecanoyl-CoA) (HACD6), EC 1.1.1.35
   3-Oxotetradecanoyl-CoA + H+ + NADH <=> (S)-3-Hydroxytetradecanoyl-CoA + NAD+  (cytosol)
   Genes: WP_016193301.1

16. 3-hydroxyacyl-CoA dehydrogenase (3-oxohexadecanoyl-CoA) (HACD7), EC 1.1.1.35
   3-Oxohexadecanoyl-CoA + H+ + NADH <=> (S)-3-Hydroxyhexadecanoyl-CoA + NAD+  (cytosol)
   Genes: WP_016193301.1